Siroheme biosynthesis in Pisolithus microcarpus 441

Class: Porphyrin-containing compound metabolism. Proteins placed by automatic annotation (unreviewed entries).

Sub-pathway: sirohydrochlorin from precorrin-2
Step 1 of 1: precorrin-2 dehydrogenase (EC 1.3.1.76). Genes: PISMIDRAFT_14487 (A0A0C9Y0S6)
  precorrin-2 + NAD(+) = sirohydrochlorin + NADH + 2 H(+) [RHEA:15613]
